Organism: Altererythrobacter epoxidivorans. Proteins placed by automatic annotation (unreviewed entries).

Member: apolipoprotein N-acyltransferase (EC 2.3.1.269). Genes: lnt (AMC99_02778, A0A0M5L5T2)
  N-terminal S-1,2-diacyl-sn-glyceryl-L-cysteinyl-[lipoprotein] + a glycerophospholipid = N-acyl-S-1,2-diacyl-sn-glyceryl-L-cysteinyl-[lipoprotein] + a 2-acyl-sn-glycero-3-phospholipid + H(+) [RHEA:48228]

Pathway: lipoprotein biosynthesis (N-acyl transfer) (protein modification) in Altererythrobacter epoxidivorans.
